Cobalamine/B12 biosynthesis in Methylomagnum ishizawai RS11D-Pr

Genome GCF_019670005.1 (Gammaproteobacteria); 2 of 24 orthologous groups present.

- CysG, Uroporphyrinogen-III C-methyltransferase (COG0007; EC 2.1.1.107): K5658_RS07225 (WP_221066273.1, 475 aa)
  uroporphyrinogen III + 2 S-adenosyl-L-methionine = precorrin-2 + 2 S-adenosyl-L-homocysteine + H(+)
- PduO, Cob(II)alamin adenosyltransferase (COG2096; EC 2.5.1.17): K5658_RS05895 (WP_221066043.1, 185 aa)
  (1) 2 cob(II)alamin + reduced [electron-transfer flavoprotein] + 2 ATP = 2 adenosylcob(III)alamin + 2 triphosphate + oxidized [electron-transfer flavoprotein] + 3 H(+). (2) 2 cob(II)yrinate a,c diamide + reduced [electron-transfer flavoprotein] + 2 ATP = 2 adenosylcob(III)yrinate a,c-diamide + 2 triphosphate + oxidized [electron-transfer flavoprotein] + 3 H(+)
Not found in this genome: CobF (COG2243), CobJ (COG1010), CobM (COG2875), CobK (COG2099), CobL (COG2241), CobL (COG2242), CobH (COG2082), CobB (COG1797), CobN (COG1429), CobT2 (COG4547), BtuR (COG2109), CobQ (COG1492), CbiB (COG1270), CobY (COG2266), CobU (COG2087), CobS (COG0368), CbiK (COG4822), SirB (COG2138), CbiG (COG2073), CbiD (COG1903), CobT (COG2038), CbiZ (COG1865)
